O-Antigen repeat unit biosynthesis - Metallumcola ferriviriculae
KEGG pathway dbc00542
Organism: Metallumcola ferriviriculae (Prokaryotes > Bacteria > Clostridia > Metallumcola)
Projected from a reference pathway through KEGG orthologs, so not all of it need apply to this organism.
Only part of this genome's gene assignments is listed here.
Class: Metabolism > Glycan biosynthesis and metabolism

O-antigen is a repetitive glycan polymer synthesized as the most variable part in the lipopolysaccharide (LPS) biosynthesis (map00541). Structural diversity of O-antigen repeat units results from genetic diversity as summarized here for completely sequenced Escherichia coli genomes, many of which are for pathogenic strains.

Genes
* MFMK1_003557: undecaprenyl/decaprenyl-phosphate alpha-N-acetylglucosaminyl 1-phosphate transferase [K02851; EC 2.7.8.33, 2.7.8.35]
